Pathway: Exopolysaccharide biosynthesis - Paracoccus fistulariae
KEGG pathway pfis00543
Organism: Paracoccus fistulariae (Prokaryotes > Bacteria > Alphaproteobacteria > Paracoccus)
The steps and any description are KEGG's general ones. This genome's genes are matched to them by orthology.
Only part of this genome's gene assignments is listed here.
Class: Metabolism > Glycan biosynthesis and metabolism

Genes:
  cysE (JHX87_01475): serine O-acetyltransferase [K00640; EC 2.3.1.30]
  JHX87_02960: serine acetyltransferase [K00640; EC 2.3.1.30]
